Signaling by Erythropoietin

Organism: Canis familiaris
Source: Reactome R-CFA-9006335; GO: erythropoietin-mediated signaling pathway (GO:0038162)

Inferred computationally, by protein orthology, from the curated human pathway; names of forms and residue numbers follow that pathway's proteins.

Part of: Signaling Pathways
Sub-pathways:
- Erythropoietin activates RAS
- Erythropoietin activates Phosphoinositide-3-kinase (PI3K)

PMID: 25426117, 25887776, 27490140, 24918289, 21307776, 26549969, 28629526, 22431075, 28703764, 29393890, 27164096

Steps:

Step 1: EPOR binds EPOR agonists
Inputs: EPOR agonists [extracellular region] + EPOR:JAK2:LYN:IRS2 [plasma membrane]
Outputs: EPOR agonists:EPOR:JAK2:LYN:IRS2 [plasma membrane]
Where:
  EPOR agonists = any of peginesatide (7447), epoetin alfa (4921), epoetin zeta (160703832), epoetin beta (46508122), epoetin theta (135315770), darbepoetin alfa (46504480), methoxy polyethylene glycol-epoetin beta (347910408)
  EPOR:JAK2:LYN:IRS2 = complex of 2 JAK2, 2 IRS2, 2 LYN, 2 EPOR
  EPOR agonists:EPOR:JAK2:LYN:IRS2 = complex of EPOR agonists, EPOR:JAK2:LYN:IRS2
PMID: 28142147, 15459301, 17108343, 22935486, 24584613, 25582283

Members (sub-pathways included) (24): 135315770, 160703832, 347910408, 46504480, 46508122, 4921, 7447, CRKL, EPOR, GAB1, GRB2, IRS2, JAK2, LYN, PIK3CA, PIK3CB, PIK3CD, PIK3CG, PIK3R1, PIK3R5, RAPGEF1, SHC1, VAV1, epo